Organism: Homo sapiens
Evidence: text mining, prediction, high-throughput screens or automatic expansion of pathway diagrams; not curated as such by hand

Text-mined or predicted regulation:
- BHLHE40 (Class E basic helix-loop-helix protein 40) induces transcription of [this gene product] [ExTRI; PMID 15066123]
- BHLHE41 (Class E basic helix-loop-helix protein 41) induces transcription of [this gene product] [ExTRI; PMID 15066123]
- CREM (cAMP-responsive element modulator) represses transcription of [this gene product] [ExTRI, GEREDB; PMID 18775413]
- JUN (Transcription factor Jun) induces transcription of [this gene product] [ExTRI; PMID 16123160]
- ONECUT1 (Hepatocyte nuclear factor 6) induces transcription of [this gene product] [ExTRI; PMID 20967225]
- SP1 (Transcription factor Sp1) induces transcription of [this gene product] [ExTRI; PMID 12145339]
- Transcription factors without a cited paper, each regulates transcription of [this gene product]: CTCF, E2F4, EGR1, ESR1, FOXA1, GATA3, HNF4A, TFAP2C [PAZAR, DoRothEA confidence D]; ESR2 [ReMap, DoRothEA confidence D]

Target: CYP51A1
Identifier: Q16850
Protein name: Lanosterol 14-alpha demethylase